1,4-dihydroxy-2-naphthoate biosynthesis in Providencia heimbachae ATCC 35613

Class: Quinol/quinone metabolism. Proteins placed by automatic annotation (unreviewed entries).

Sub-pathway: 1,4-dihydroxy-2-naphthoate from chorismate
Step 1 of 7: isochorismate synthase (EC 5.4.4.2). Genes: menF (M998_3650, A0A1B7JJZ7)
  chorismate = isochorismate [RHEA:18985]
Step 2 of 7: 2-succinyl-5-enolpyruvyl-6-hydroxy-3-cyclohexene-1-carboxylic-acid synthase (EC 2.2.1.9). Genes: menD (M998_3651, A0A1B7JJW8)
  isochorismate + 2-oxoglutarate + H(+) = 5-enolpyruvoyl-6-hydroxy-2-succinyl-cyclohex-3-ene-1-carboxylate + CO2 [RHEA:25593]
Step 3 of 7: 2-succinyl-6-hydroxy-2,4-cyclohexadiene-1-carboxylate synthase (EC 4.2.99.20). Genes: menH (M998_3652, A0A1B7JJX4)
  5-enolpyruvoyl-6-hydroxy-2-succinyl-cyclohex-3-ene-1-carboxylate = (1R,6R)-6-hydroxy-2-succinyl-cyclohexa-2,4-diene-1-carboxylate + pyruvate [RHEA:25597]
Step 4 of 7: o-succinylbenzoate synthase (EC 4.2.1.113). Genes: menC (M998_3654, A0A1B7JJW9)
  (1R,6R)-6-hydroxy-2-succinyl-cyclohexa-2,4-diene-1-carboxylate = 2-succinylbenzoate + H2O [RHEA:10196]
Step 6 of 7: 1,4-dihydroxy-2-naphthoyl-CoA synthase (EC 4.1.3.36). Genes: menB (M998_3653, A0A1B7JJY3)
  2-succinylbenzoyl-CoA + H(+) = 1,4-dihydroxy-2-naphthoyl-CoA + H2O [RHEA:26562]
